Chloroalkane and chloroalkene degradation in Vibrio sp. (strain Ex25)
Subsystem of Path2Models BMID000000141783, a genome-scale metabolic model of Vibrio sp. (strain Ex25). It holds 6 reactions and 7 genes.
The model assigns no subsystems; reactions are grouped by the KEGG pathway of their KEGG reaction, so a group may be only a fragment of its pathway. Arrows are two-way because the pipeline did not curate directions.

reaction | equation | compartment | EC | gene rule | PMID
MNXR15972_i: trans-3-Chloro-2-propene-1-ol:NAD+ oxidoreductase | H(+) + NADH(2-) + trans-3-Chloroallyl aldehyde <=> 3-chloroprop-2-en-1-ol + NAD(+) | intracellular | 1.1.1.1 | VEA_RS19645 or yiaY or adhE | -
MNXR15973_i: cis-3-chloro-2-propene-1-ol:NAD+ oxidoreductase | H(+) + NADH(2-) + cis-3-Chloroallyl aldehyde <=> cis-3-chloroprop-2-en-1-ol + NAD(+) | intracellular | 1.1.1.1 | VEA_RS19645 or yiaY or adhE | -
MNXR16009_i: Chloroacetaldehyde:NAD+ oxidoreductase | 2 H(+) + NADH(2-) + chloroacetate <=> chloroacetaldehyde + H2O + NAD(+) | intracellular | 1.2.1.-, 1.2.1.3 | VEA_RS22760 or exaC | -
MNXR15975_i: R05237 | H2O + trans-3-Chloroallyl aldehyde <=> 2 H(+) + 3-chloroacrylate | intracellular | 1.2.1.3 | VEA_RS22760 or exaC | -
MNXR59811_i: R05238 | H2O + cis-3-Chloroallyl aldehyde <=> 2 H(+) + cis-3-Chloroacrylic acid | intracellular | 1.2.1.3 | VEA_RS22760 or exaC | -
MNXR9912_i: Chloroacetic acid halidohydrolase | H(+) + glycolate + Cl(-) <=> chloroacetate + H2O | intracellular | 3.8.1.10, 3.8.1.2, 3.8.1.3, 3.8.1.9 | MetaCyc_GJJG_368_MONOMER or MetaCyc_GJJG_532_MONOMER | -